MapMan bin: RNA biosynthesis > RNA polymerase II-dependent transcription > RNA polymerase-II assembly and nuclear import > nuclear import factor (GPN2/QQT1)
Species: Oryza alta
Database: MapMan bin assignment (PLAZA 5.0)
Identifier: 15.3.1.4
Parent bin: RNA biosynthesis > RNA polymerase II-dependent transcription > RNA polymerase-II assembly and nuclear import

Genes assigned to this bin (2):
- GWHGAZTO019001
- GWHGAZTO070638
